Chorismate biosynthesis in Photobacterium marinum

Class: Metabolic intermediate biosynthesis. Proteins placed by automatic annotation (unreviewed entries).

Sub-pathway: chorismate from D-erythrose 4-phosphate and phosphoenolpyruvate
Step 1 of 7: 3-deoxy-7-phosphoheptulonate synthase (EC 2.5.1.54). Genes: C942_01197 (L8JCZ0), C942_00519 (L8JF79), C942_00165 (L8JKA4)
  D-erythrose 4-phosphate + phosphoenolpyruvate + H2O = 7-phospho-2-dehydro-3-deoxy-D-arabino-heptonate + phosphate [RHEA:14717]
Step 2 of 7: 3-dehydroquinate synthase (EC 4.2.3.4). Genes: aroB (C942_03014, L8J4Y5)
  7-phospho-2-dehydro-3-deoxy-D-arabino-heptonate = 3-dehydroquinate + phosphate [RHEA:21968]
Step 3 of 7: 3-dehydroquinate dehydratase (EC 4.2.1.10). Genes: aroQ (C942_03648, L8JHX3)
  3-dehydroquinate = 3-dehydroshikimate + H2O [RHEA:21096]
Step 4 of 7: shikimate dehydrogenase (NADP(+)) (EC 1.1.1.25). Genes: aroE (C942_04094, L8J6R0)
  shikimate + NADP(+) = 3-dehydroshikimate + NADPH + H(+) [RHEA:17737]
Step 5 of 7: shikimate kinase (EC 2.7.1.71). Genes: aroK (C942_03015, L8J596)
  shikimate + ATP = 3-phosphoshikimate + ADP + H(+) [RHEA:13121]
Step 6 of 7: 3-phosphoshikimate 1-carboxyvinyltransferase (EC 2.5.1.19). Genes: aroA (C942_01419, L8JF80)
  3-phosphoshikimate + phosphoenolpyruvate = 5-O-(1-carboxyvinyl)-3-phosphoshikimate + phosphate [RHEA:21256]
Step 7 of 7: chorismate synthase (EC 4.2.3.5). Genes: aroC (C942_02543, L8J694)
  5-O-(1-carboxyvinyl)-3-phosphoshikimate = chorismate + phosphate [RHEA:21020]
